UMP biosynthesis via de novo pathway in Kangiella profundi

Class: Pyrimidine metabolism. Proteins placed by automatic annotation (unreviewed entries).

Sub-pathway: (S)-dihydroorotate from bicarbonate
Step 1 of 3: carbamoyl-phosphate synthase (glutamine-hydrolyzing) (EC 6.3.5.5); glutaminase (EC 3.5.1.2). Genes: carA (CW740_11170, A0A2K9B1W9)
  hydrogencarbonate + L-glutamine + 2 ATP + H2O = carbamoyl phosphate + L-glutamate + 2 ADP + phosphate + 2 H(+) [RHEA:18633]
  L-glutamine + H2O = L-glutamate + NH4(+) [RHEA:15889]
Step 1 of 3: carbamoyl-phosphate synthase (glutamine-hydrolyzing) (EC 6.3.5.5); carbamoyl-phosphate synthase (ammonia) (EC 6.3.4.16). Genes: carB (CW740_11165, A0A2K9ALH4)
  hydrogencarbonate + L-glutamine + 2 ATP + H2O = carbamoyl phosphate + L-glutamate + 2 ADP + phosphate + 2 H(+) [RHEA:18633]
  hydrogencarbonate + NH4(+) + 2 ATP = carbamoyl phosphate + 2 ADP + phosphate + 2 H(+) [RHEA:18029]
Step 2 of 3: aspartate carbamoyltransferase (EC 2.1.3.2). Genes: CW740_01695 (A0A2K9AK66)
  carbamoyl phosphate + L-aspartate = N-carbamoyl-L-aspartate + phosphate + H(+) [RHEA:20013]
Step 3 of 3: dihydroorotase (EC 3.5.2.3). Genes: pyrC (CW740_08090, A0A2K9A5T3)
  (S)-dihydroorotate + H2O = N-carbamoyl-L-aspartate + H(+) [RHEA:24296]

Sub-pathway: orotate from (S)-dihydroorotate (quinone route)
Step 1 of 1: dihydroorotate dehydrogenase (quinone) (EC 1.3.5.2). Genes: pyrD (CW740_03625, A0A2K9AHF7)
  (S)-dihydroorotate + a quinone = orotate + a quinol [RHEA:30187]

Sub-pathway: UMP from orotate
Step 1 of 2: orotate phosphoribosyltransferase (EC 2.4.2.10). Genes: pyrE (CW740_10340, A0A2K9B3W9)
  orotidine 5'-phosphate + diphosphate = orotate + 5-phospho-alpha-D-ribose 1-diphosphate [RHEA:10380]
Step 2 of 2: orotidine-5'-phosphate decarboxylase (EC 4.1.1.23). Genes: pyrF (CW740_04150, A0A2K9AAN2)
  orotidine 5'-phosphate + H(+) = UMP + CO2 [RHEA:11596]

Not placed at a step:
Other members. Genes: CW740_09645 (A0A2K9B036)
